Pathway: Arginine and proline metabolism - Shewanella japonica
KEGG pathway sja00330
Organism: Shewanella japonica (Prokaryotes > Bacteria > other Gammaproteobacteria > Shewanella)
The steps and any description are KEGG's general ones. This genome's genes are matched to them by orthology.
Class: Metabolism > Amino acid metabolism

Polyamine biosynthesis, arginine => agmatine => putrescine => spermidine (module M00133, complete in this genome)
Step 1: L-Arginine => Agmatine. L-Arginine <=> Agmatine + CO2 (R00566, EC 4.1.1.19). Catalysed by arginine decarboxylase: SJ2017_2403.
Step 2: Agmatine => Putrescine. Agmatine + H2O <=> Putrescine + Urea (R01157, EC 3.5.3.11). Catalysed by agmatinase: SJ2017_2401.
Step 3: New starting compound: S-Adenosyl-L-methionine => S-Adenosylmethioninamine. S-Adenosyl-L-methionine + H+ <=> S-Adenosylmethioninamine + CO2 (R00178, EC 4.1.1.50). Catalysed by S-adenosylmethionine decarboxylase: SJ2017_2402.
Step 4: S-Adenosylmethioninamine + Putrescine => Spermidine. S-Adenosylmethioninamine + Putrescine <=> 5'-Methylthioadenosine + Spermidine (R01920, EC 2.5.1.16). Catalysed by spermidine synthase: SJ2017_2404, SJ2017_0753.

Proline biosynthesis, glutamate => proline (module M00015, complete in this genome)
Step 1: L-Glutamate => L-Glutamyl 5-phosphate. ATP + L-Glutamate <=> ADP + L-Glutamyl 5-phosphate (R00239, EC 2.7.2.11). Catalysed by glutamate 5-kinase: SJ2017_3183, SJ2017_1150.
Step 2: L-Glutamyl 5-phosphate => L-Glutamate 5-semialdehyde. L-Glutamate 5-semialdehyde + Orthophosphate + NADP+ <=> L-Glutamyl 5-phosphate + NADPH + H+ (R03313, EC 1.2.1.41). Catalysed by glutamate-5-semialdehyde dehydrogenase: SJ2017_3182, SJ2017_1149.
Step 3: L-Glutamate 5-semialdehyde <=> (S)-1-Pyrroline-5-carboxylate. L-Glutamate 5-semialdehyde <=> (S)-1-Pyrroline-5-carboxylate + H2O (R03314). Non-enzymatic.
Step 4: (S)-1-Pyrroline-5-carboxylate <=> L-Proline. L-Proline + NADP+ <=> (S)-1-Pyrroline-5-carboxylate + NADPH + H+ (R01251, EC 1.5.1.2). Catalysed by pyrroline-5-carboxylate reductase: SJ2017_1318.

Proline degradation, proline => glutamate (module M00970, complete in this genome)
Step 1: L-Proline => (S)-1-Pyrroline-5-carboxylate. L-Proline + Quinone <=> (S)-1-Pyrroline-5-carboxylate + Hydroquinone (R01253, EC 1.5.5.2). Catalysed by RHH-type transcriptional regulator, proline utilization regulon repressor / proline dehydrogenase / delta 1-pyrroline-5-carboxylate dehydrogenase: SJ2017_0742.
Step 2: (S)-1-Pyrroline-5-carboxylate <=> L-Glutamate 5-semialdehyde. L-Glutamate 5-semialdehyde <=> (S)-1-Pyrroline-5-carboxylate + H2O (R03314). Non-enzymatic.
Step 3: L-Glutamate 5-semialdehyde => L-Glutamate. L-Glutamate 5-semialdehyde + NADP+ + H2O <=> L-Glutamate + NADPH + H+ (R13148, EC 1.2.1.88). Catalysed by RHH-type transcriptional regulator, proline utilization regulon repressor / proline dehydrogenase / delta 1-pyrroline-5-carboxylate dehydrogenase: SJ2017_0742.

Arginine succinyltransferase pathway, arginine => glutamate (module M00879, partly present)
Step 1: L-Arginine => N2-Succinyl-L-arginine. Succinyl-CoA + L-Arginine <=> CoA + N2-Succinyl-L-arginine (R00832, EC 2.3.1.109). Catalysed by arginine N-succinyltransferase: SJ2017_3554.
Step 2: N2-Succinyl-L-arginine => N2-Succinyl-L-ornithine. N2-Succinyl-L-arginine + 2 H2O <=> N2-Succinyl-L-ornithine + CO2 + 2 Ammonia (R04189, EC 3.5.3.23). Catalysed by succinylarginine dihydrolase: SJ2017_1653.
Step 3: N2-Succinyl-L-ornithine => N-Succinyl-L-glutamate 5-semialdehyde. Reaction R04217. No gene is listed for this step.
Step 4: N-Succinyl-L-glutamate 5-semialdehyde => N-Succinyl-L-glutamate. N-Succinyl-L-glutamate 5-semialdehyde + NAD+ + H2O <=> N-Succinyl-L-glutamate + NADH + H+ (R05049, EC 1.2.1.71). Catalysed by succinylglutamic semialdehyde dehydrogenase: SJ2017_3553.
Step 5: N-Succinyl-L-glutamate => L-Glutamate. N-Succinyl-L-glutamate + H2O <=> L-Glutamate + Succinate (R00411, EC 3.5.1.96). Catalysed by succinylglutamate desuccinylase: SJ2017_2035.

Further reactions
(S)-1-Pyrroline-5-carboxylate <=> L-Proline. L-Proline + NAD+ <=> (S)-1-Pyrroline-5-carboxylate + NADH + H+ (R01248, EC 1.5.1.2). Catalysed by pyrroline-5-carboxylate reductase: SJ2017_1318.
L-Glutamate 5-semialdehyde => L-Glutamate. L-Glutamate 5-semialdehyde + NAD+ + H2O <=> L-Glutamate + NADH + H+ (R00245, EC 1.2.1.88). Catalysed by RHH-type transcriptional regulator, proline utilization regulon repressor / proline dehydrogenase / delta 1-pyrroline-5-carboxylate dehydrogenase: SJ2017_0742.
(S)-1-Pyrroline-5-carboxylate => L-Glutamate. (S)-1-Pyrroline-5-carboxylate + NAD+ + 2 H2O <=> L-Glutamate + NADH + H+ (R00707, EC 1.2.1.88). Catalysed by RHH-type transcriptional regulator, proline utilization regulon repressor / proline dehydrogenase / delta 1-pyrroline-5-carboxylate dehydrogenase: SJ2017_0742.
L-Proline => Hydroxyproline. L-Proline + 2-Oxoglutarate + Oxygen <=> Hydroxyproline + Succinate + CO2 (R01252, EC 1.14.11.2). Catalysed by prolyl 4-hydroxylase: SJ2017_0317.
L-1-Pyrroline-3-hydroxy-5-carboxylate => Hydroxyproline. Hydroxyproline + NAD+ <=> L-1-Pyrroline-3-hydroxy-5-carboxylate + NADH + H+ (R03291, EC 1.5.1.2). Catalysed by pyrroline-5-carboxylate reductase: SJ2017_1318.
L-1-Pyrroline-3-hydroxy-5-carboxylate => Hydroxyproline. Hydroxyproline + NADP+ <=> L-1-Pyrroline-3-hydroxy-5-carboxylate + NADPH + H+ (R03293, EC 1.5.1.2). Catalysed by pyrroline-5-carboxylate reductase: SJ2017_1318.
L-4-Hydroxyglutamate semialdehyde => L-erythro-4-Hydroxyglutamate. L-erythro-4-Hydroxyglutamate + NADH + H+ <=> L-4-Hydroxyglutamate semialdehyde + NAD+ + H2O (R05051, EC 1.2.1.88). Catalysed by RHH-type transcriptional regulator, proline utilization regulon repressor / proline dehydrogenase / delta 1-pyrroline-5-carboxylate dehydrogenase: SJ2017_0742.
L-erythro-4-Hydroxyglutamate => (4R)-4-Hydroxy-2-oxoglutarate. L-erythro-4-Hydroxyglutamate + 2-Oxoglutarate <=> (4R)-4-Hydroxy-2-oxoglutarate + L-Glutamate (R05052, EC 2.6.1.1). Catalysed by aspartate aminotransferase: SJ2017_2123.
L-1-Pyrroline-3-hydroxy-5-carboxylate => L-erythro-4-Hydroxyglutamate. L-1-Pyrroline-3-hydroxy-5-carboxylate + NAD+ + 2 H2O <=> L-erythro-4-Hydroxyglutamate + NADH + H+ (R04444, EC 1.2.1.88). Catalysed by RHH-type transcriptional regulator, proline utilization regulon repressor / proline dehydrogenase / delta 1-pyrroline-5-carboxylate dehydrogenase: SJ2017_0742.
L-1-Pyrroline-3-hydroxy-5-carboxylate => L-erythro-4-Hydroxyglutamate. L-1-Pyrroline-3-hydroxy-5-carboxylate + NADP+ + 2 H2O <=> L-erythro-4-Hydroxyglutamate + NADPH + H+ (R04445, EC 1.2.1.88). Catalysed by RHH-type transcriptional regulator, proline utilization regulon repressor / proline dehydrogenase / delta 1-pyrroline-5-carboxylate dehydrogenase: SJ2017_0742.

Modules complete in this genome
Polyamine biosynthesis, arginine => agmatine => putrescine => spermidine (M00133)
Proline biosynthesis, glutamate => proline (M00015)
Proline degradation, proline => glutamate (M00970)
